AGORA2 Lachnospiraceae nov ERR1022436, a genome-scale metabolic model of Lachnospiraceae nov ERR1022436: subsystems with one or two reactions
Reactions are grouped by the subsystem they have in other AGORA2 strains.

Glutathione metabolism
1. Alanyl Aminopeptidase (Cys-Gly), EC 3.4.11.1, 3.4.11.2, 3.4.11.23, 3.4.13.-, 3.4.13.18
   L-cysteinylglycine + H2O -> L-cysteine + Glycine  (cytoplasm)
   Genes: ERR1022436.contigs.RAST.CDS.2335 or ERR1022436.contigs.RAST.CDS.2500 or ERR1022436.contigs.RAST.CDS.3714 or ERR1022436.contigs.RAST.CDS.1210
2. Gamma-glutamyltransferase, EC 2.3.2.2
   L-cysteinylglycine + L-glutamate -> Reduced glutathione + H2O  (cytoplasm)

Biotin metabolism
1. biotin-carboxyl-carrier-protein:carbon-dioxide ligase (ADP-forming)
   Holocarboxylase (biotin covalent bound to Lys residue of apoC) + ATP + Bicarbonate -> ADP + Carboxybiotin-carboxyl-carrier protein + H+ + phosphate  (cytoplasm)
   Genes: unknown gene and ERR1022436.contigs.RAST.CDS.3057 and unknown gene and ERR1022436.contigs.RAST.CDS.3055

Benzoate degradation
1. 4-carboxymuconolactone decarboxylase, EC 4.1.1.44
   2-Carboxy-2,5-dihydro-5-oxofuran-2-acetate + H+ -> 5-Oxo-4,5-dihydrofuran-2-acetate + CO2  (cytoplasm)
   Genes: ERR1022436.contigs.RAST.CDS.1902

Heme synthesis
1. Coproporphyrinogen Oxidase (O2 Required), EC 1.3.3.3
   Coproporphyrinogen III + 2 H+ + O2 -> 2 CO2 + 2 H2O + Protoporphyrinogen IX  (cytoplasm)
   Genes: ERR1022436.contigs.RAST.CDS.3730

Nucleotide sugar metabolism
1. Glucose-1-Phosphate Thymidylyltransferase, EC 2.7.7.24
   dTTP + D-Glucose 1-phosphate + H+ -> dTDP-glucose(2-) + Diphosphate  (cytoplasm)
   Genes: ERR1022436.contigs.RAST.CDS.65 or ERR1022436.contigs.RAST.CDS.1381
2. DTDPglucose 4, 6-Dehydratase, EC 4.2.1.46
   dTDP-glucose(2-) -> dTDP-4-dehydro-6-deoxy-alpha-D-glucose(2-) + H2O  (cytoplasm)
   Genes: ERR1022436.contigs.RAST.CDS.1382

Lipopolysaccharide biosynthesis
1. Glucosyltransferase IV, reversible, EC 2.4.1.-
   phosphate + Sucrose <-> D-Fructose + D-Glucose 1-phosphate  (cytoplasm)
   Genes: ERR1022436.contigs.RAST.CDS.1274
2. dTDP-4-dehydrorhamnose reductase, reversible, EC 1.1.1.133
   dTDP-4-dehydro-6-deoxy-L-mannose(2-) + H+ + NADPH <-> dTDP-L-rhamnose + NADP+  (cytoplasm)
   Genes: ERR1022436.contigs.RAST.CDS.1415 or ERR1022436.contigs.RAST.CDS.2682

tRNA Charging
1. Glutamyl-tRNA synthetase, EC 6.1.1.17
   ATP + L-glutamate + tRNA (Glu) -> AMP + L-Glutamyl-tRNA(Glu) + Diphosphate  (cytoplasm)
   Genes: ERR1022436.contigs.RAST.CDS.554

Miscellaneous
1. Carboxylic Acid Dissociation, EC 4.2.1.1
   CO2 + H2O <-> H+ + Bicarbonate  (cytoplasm)

Inositol phosphate metabolism
1. inositol 2 dehydrogenase, EC 1.1.1.18
   myo-inositol + NAD+ -> 2-Inosose + H+ + NADH  (cytoplasm)
   Genes: ERR1022436.contigs.RAST.CDS.3429 or ERR1022436.contigs.RAST.CDS.1797 or ERR1022436.contigs.RAST.CDS.1021

Oxidative phosphorylation
1. Inorganic Diphosphatase, EC 3.6.1.1
   H2O + Diphosphate -> H+ + 2 phosphate  (cytoplasm)

ROS detoxification
1. hydrogen peroxide reductase (thioredoxin), EC 1.11.1.7
   Hydrogen peroxide + Reduced thioredoxin -> 2 H2O + Oxidized thioredoxin  (cytoplasm)
   Genes: ERR1022436.contigs.RAST.CDS.2863 or ERR1022436.contigs.RAST.CDS.3245
2. Hydrogen-Peroxide:Hydrogen-Peroxide Oxidoreductase Ec:1.11.1.6
   2 Hydrogen peroxide -> 2 H2O + O2  (cytoplasm)
   Genes: ERR1022436.contigs.RAST.CDS.1955

Sulfur metabolism
1. Thioredoxin reductase (EC 1.8.1.9)
   H+ + NADPH + Oxidized thioredoxin <-> NADP+ + Reduced thioredoxin  (cytoplasm)
   Genes: ERR1022436.contigs.RAST.CDS.2703